Bradyrhizobium sp. TZ2
======================

Carbohydrate-active enzymes of this genome, by CAZy family (locus or protein name [GenBank protein]).
Taxonomy ID: 3350099
Lineage: cellular organisms; Bacteria; Pseudomonadati; Pseudomonadota; Alphaproteobacteria; Hyphomicrobiales; Nitrobacteraceae; Bradyrhizobium; unclassified Bradyrhizobium
Glycoside Hydrolases (GH) in 29 proteins; GlycosylTransferases (GT) in 43 proteins; Carbohydrate Esterases (CE) in 6 proteins; Carbohydrate-Binding Modules (CBM) in 7 proteins

GH1 (1): ACFIOY_02605 [XIA65293.1]
GH3 (2): ACFIOY_04100 [XIA65507.1]; ACFIOY_26975 (NagZ) [XIA62960.1]
GH10 (2): ACFIOY_39395 (fragment) [XIA64779.1]; ACFIOY_11100 [XIA66478.1]
GH13 (4): ACFIOY_39685 (TreY) [XIA64818.1]; ACFIOY_20770 (fragment) [XIA62104.1]; ACFIOY_20775 (fragment) [XIA62105.1]; ACFIOY_19760 (fragment) [XIA67620.1]
GH15 (1): ACFIOY_39650 [XIA64816.1]
GH16 (3): ACFIOY_02600 [XIA65292.1]; ACFIOY_39960 [XIA64861.1]; ACFIOY_39870 (fragment) [XIA64845.1]
GH23 (5): ACFIOY_22620 [XIA62376.1]; ACFIOY_32680 [XIA63754.1]; ACFIOY_02030 (fragment) [XIA65213.1]; ACFIOY_29810 [XIA63340.1]; ACFIOY_38655 [XIA64656.1]
GH79 (1): ACFIOY_01300 (fragment) [XIA65122.1]
GH103 (3): ACFIOY_38780 [XIA64678.1]; ACFIOY_01285 [XIA65120.1]; ACFIOY_26860 [XIA62948.1]
GH113 (1): ACFIOY_25910 [XIA62837.1]
GHnc (2): ACFIOY_11760 [XIA66573.1]; ACFIOY_37340 (fragment) [XIA64456.1]
GT2 (11): ACFIOY_26520 [XIA62910.1]; ACFIOY_33145 [XIA63827.1]; ACFIOY_35215 (fragment) [XIA67945.1]; ACFIOY_11765 [XIA67721.1]; ACFIOY_22035 (fragment) [XIA62295.1]; ACFIOY_11565 (MdoH) [XIA66546.1]; ACFIOY_11985 [XIA66611.1]; ACFIOY_19380 (NodC) [XIA67564.1]; ACFIOY_37400 [XIA67969.1]; ACFIOY_25685 [XIA62814.1]; ACFIOY_35120 [XIA64111.1]
GT4 (17): ACFIOY_36740 [XIA64364.1]; ACFIOY_39910 (fragment) [XIA64853.1]; ACFIOY_35135 (fragment) [XIA64113.1]; ACFIOY_34630 (fragment) [XIA64039.1]; ACFIOY_40000 [XIA64869.1]; ACFIOY_11090 [XIA66476.1]; ACFIOY_38605 (fragment) [XIA64648.1]; ACFIOY_36775 [XIA64370.1]; ACFIOY_21490 [XIA62210.1]; ACFIOY_39985 [XIA64866.1]; ACFIOY_11120 [XIA66482.1]; ACFIOY_27880 [XIA63079.1]; ACFIOY_36745 (fragment) [XIA64365.1]; ACFIOY_22175 (fragment) [XIA67823.1]; ACFIOY_11085 [XIA66475.1]; ACFIOY_36750 (fragment) [XIA64366.1]; ACFIOY_34720 [XIA64049.1]
GT9 (1): ACFIOY_34745 (WaaF) [XIA64052.1]
GT19 (1): ACFIOY_27330 (LpxB) [XIA67866.1]
GT23 (1): ACFIOY_19410 [XIA67568.1]
GT26 (2): ACFIOY_11095 [XIA66477.1]; ACFIOY_37335 (fragment) [XIA64455.1]
GT32 (1): ACFIOY_04570 [XIA65573.1]
GT39 (1): ACFIOY_14000 [XIA66900.1]
GT41 (1): ACFIOY_28330 [XIA67876.1]
GT51 (3): ACFIOY_01185 [XIA65109.1]; ACFIOY_07100 (MtgA) [XIA65919.1]; ACFIOY_13590 [XIA66835.1]
GT121 (1): ACFIOY_34730 [XIA64050.1]
GTnc (3): ACFIOY_35005 (PseG) [XIA64089.1]; ACFIOY_39940 [XIA64857.1]; ACFIOY_39990 [XIA64867.1]
CE4 (5): ACFIOY_28780 [XIA63190.1]; ACFIOY_15910 (PuuE) [XIA67142.1]; ACFIOY_28785 [XIA63191.1]; ACFIOY_04935 [XIA65631.1]; ACFIOY_19375 (NodB) [XIA67563.1]
CE11 (1): ACFIOY_38280 (LpxC) [XIA64603.1]
CBM48+GH13 (4): ACFIOY_39065 [XIA64721.1]; ACFIOY_19765 (fragment) [XIA67621.1]; ACFIOY_29595 (GlgX) [XIA63306.1]; ACFIOY_39670 (GlgB) [XIA64817.1]
CBM50 (1): ACFIOY_39770 [XIA64831.1]
CBMnc (2): ACFIOY_22705 [XIA62390.1]; ACFIOY_39285 [XIA64760.1]